Amino acid metabolism > biosynthesis > shikimate family > tryptophan > indole-3-glycerol phosphate synthase
Citrus clementina, MapMan bin assignment (PLAZA 5.0)

Identifier: 4.1.5.3.4
Parent bin: Amino acid metabolism > biosynthesis > shikimate family > tryptophan

Genes assigned to this bin (1):
- LOC18052228 (indole-3-glycerol phosphate synthase, chloroplastic)
